D-alanine biosynthesis in Aquimarina amphilecti

Class: Amino-acid biosynthesis. Proteins placed by automatic annotation (unreviewed entries).

Sub-pathway: D-alanine from L-alanine
Step 1 of 1: alanine racemase (EC 5.1.1.1). Genes: SAMN04487910_1264 (A0A1H7KAS8)
  L-alanine = D-alanine [RHEA:20249]
